Organism: Arabidopsis thaliana
Source: MapMan bin assignment (PLAZA 5.0)

Genes assigned to this bin (1):
- STN8 (Protein kinase superfamily protein)

MapMan bin: Photosynthesis > photophosphorylation > photosystem II > photosynthetic acclimation > regulatory phosphorylation > protein kinase (STN8)
Identifier: 1.1.1.5.1.2
Parent bin: Photosynthesis > photophosphorylation > photosystem II > photosynthetic acclimation > regulatory phosphorylation
